# Carbon fixation pathways in prokaryotes - Hymenobacter cellulosivorans
KEGG pathway hcf00720
Organism: Hymenobacter cellulosivorans (Prokaryotes > Bacteria > Bacteroidota > Hymenobacter)
Projected from a reference pathway through KEGG orthologs, so not all of it need apply to this organism.
Only part of this genome's gene assignments is listed here.
Class: Metabolism > Energy metabolism

[Phosphate acetyltransferase-acetate kinase pathway, acetyl-CoA => acetate (module M00579, complete in this genome)]
1) Acetyl-CoA <=> Acetyl phosphate. Acetyl-CoA + Orthophosphate <=> CoA + Acetyl phosphate (R00230, EC 2.3.1.8). Catalysed by phosphate acetyltransferase: pta (MUN80_15525).
2) Acetyl phosphate <=> Acetate. ATP + Acetate <=> ADP + Acetyl phosphate (R00315, EC 2.7.2.1). Catalysed by acetate kinase: MUN80_15540.

[Reductive citrate cycle (Arnon-Buchanan cycle) (module M00173, partly present)]
1) Acetyl-CoA => Pyruvate. Reaction R01196 or R10866.
2) Pyruvate => Phosphoenolpyruvate. Reaction R00199 or R00206.
3) Phosphoenolpyruvate => Oxaloacetate. Reaction R00345.
  Alternative to steps 2-3: Pyruvate => Oxaloacetate. ATP + Pyruvate + HCO3- <=> ADP + Orthophosphate + Oxaloacetate (R00344, EC 6.4.1.1). Catalysed by pyruvate carboxylase: MUN80_14750.
4) Oxaloacetate => (S)-Malate. (S)-Malate + NAD+ <=> Oxaloacetate + NADH + H+ (R00342, EC 1.1.1.37). Catalysed by malate dehydrogenase: mdh (MUN80_10805).
5) (S)-Malate <=> Fumarate. (S)-Malate <=> Fumarate + H2O (R01082, EC 4.2.1.2). Catalysed by fumarate hydratase, class II: fumC (MUN80_04680).
6) Fumarate <=> Succinate. Quinone + Succinate <=> Hydroquinone + Fumarate (R02164, EC 1.3.5.1). Catalysed by succinate dehydrogenase iron-sulfur subunit: MUN80_12330.
7) Succinate => Succinyl-CoA. ATP + Succinate + CoA <=> ADP + Orthophosphate + Succinyl-CoA (R00405, EC 6.2.1.5). Catalysed by succinyl-CoA synthetase alpha subunit: sucD (MUN80_09400); succinyl-CoA synthetase beta subunit: sucC (MUN80_12865).
8) Succinyl-CoA => 2-Oxoglutarate. Reaction R01197.
9) 2-Oxoglutarate => Isocitrate. Isocitrate + NADP+ <=> 2-Oxoglutarate + CO2 + NADPH + H+ (R00267, EC 1.1.1.42). Catalysed by isocitrate dehydrogenase: icd (MUN80_08775), MUN80_14070.
10) Isocitrate => cis-Aconitate. Isocitrate <=> cis-Aconitate + H2O (R01900, EC 4.2.1.3). Catalysed by aconitate hydratase A / 2-methylisocitrate dehydratase: MUN80_12390.
11) cis-Aconitate => Citrate. Citrate <=> cis-Aconitate + H2O (R01325, EC 4.2.1.3). Catalysed by aconitate hydratase A / 2-methylisocitrate dehydratase: MUN80_12390.
12) Citrate => (3S)-Citryl-CoA. Reaction R01322.
13) (3S)-Citryl-CoA => Oxaloacetate + Acetyl-CoA. Reaction R00354.

[Further reactions]
  Acetyl-CoA => Malonyl-CoA. ATP + Acetyl-CoA + HCO3- <=> ADP + Orthophosphate + Malonyl-CoA (R00742, EC 6.4.1.2). Catalysed by acetyl-CoA carboxylase, biotin carboxylase subunit: accC (MUN80_15965), accC (MUN80_17850); acetyl-CoA carboxylase carboxyl transferase subunit alpha: MUN80_19405; acetyl-CoA carboxylase carboxyl transferase subunit beta: accD (MUN80_25195); acetyl-CoA carboxylase biotin carboxyl carrier protein: accB (MUN80_15970).
  (S)-Methylmalonyl-CoA => (R)-Methylmalonyl-CoA. (R)-Methylmalonyl-CoA <=> (S)-Methylmalonyl-CoA (R02765, EC 5.1.99.1). Catalysed by methylmalonyl-CoA/ethylmalonyl-CoA epimerase: mce (MUN80_22005).
  (R)-Methylmalonyl-CoA <=> Succinyl-CoA (R00833, EC 5.4.99.2). Catalysed by methylmalonyl-CoA mutase: MUN80_24480, scpA (MUN80_24490).
  Acetoacetyl-CoA => Acetyl-CoA. 2 Acetyl-CoA <=> CoA + Acetoacetyl-CoA (R00238, EC 2.3.1.9). Catalysed by acetyl-CoA C-acetyltransferase: MUN80_15790.
  10-Formyltetrahydrofolate => 5,10-Methenyltetrahydrofolate. 5,10-Methenyltetrahydrofolate + H2O <=> 10-Formyltetrahydrofolate + H+ (R01655, EC 3.5.4.9). Catalysed by methylenetetrahydrofolate dehydrogenase (NADP+) / methenyltetrahydrofolate cyclohydrolase: MUN80_17415.
  5,10-Methenyltetrahydrofolate => 5,10-Methylenetetrahydrofolate. 5,10-Methylenetetrahydrofolate + NADP+ <=> 5,10-Methenyltetrahydrofolate + NADPH (R01220, EC 1.5.1.5). Catalysed by methylenetetrahydrofolate dehydrogenase (NADP+) / methenyltetrahydrofolate cyclohydrolase: MUN80_17415.
  5,10-Methylenetetrahydrofolate => 5-Methyltetrahydrofolate. 5-Methyltetrahydrofolate + NAD+ <=> 5,10-Methylenetetrahydrofolate + NADH + H+ (R07168, EC 1.5.1.54). Catalysed by methylenetetrahydrofolate reductase (NADH): metF (MUN80_03820).
  Acetate => Acetyl-CoA. ATP + Acetate + CoA <=> AMP + Diphosphate + Acetyl-CoA (R00235, EC 6.2.1.1). Catalysed by acetyl-CoA synthetase: acs (MUN80_16960).

[Modules complete in this genome]
  Phosphate acetyltransferase-acetate kinase pathway, acetyl-CoA => acetate (M00579)
